# Carbohydrate metabolism > oxidative pentose phosphate pathway

Organism: Chondrus crispus
Source: MapMan bin assignment (Mercator4 X4, Ensembl Plants 39)

Carbohydrate metabolism > oxidative pentose phosphate pathway > oxidative phase (4):
CHC_T00000675001 CHC_T00005901001 CHC_T00008523001 CHC_T00010152001

Carbohydrate metabolism > oxidative pentose phosphate pathway > non-oxidative phase (3):
CHC_T00005040001 CHC_T00009264001 CHC_T00009390001

Identifier: 3.10
Parent bin: Carbohydrate metabolism
Child terms with annotated genes: Carbohydrate metabolism > oxidative pentose phosphate pathway > oxidative phase (4); Carbohydrate metabolism > oxidative pentose phosphate pathway > non-oxidative phase (3)
